3,4-dihydroxybenzoate biosynthesis in Buttiauxella izardii

Class: Aromatic compound metabolism. Proteins placed by automatic annotation (unreviewed entries).

Sub-pathway: 3,4-dihydroxybenzoate from 3-dehydroquinate
Step 2 of 2: 3-dehydroshikimate dehydratase (EC 4.2.1.118). Genes: D6029_10515 (A0A3A5K3N2)
  3-dehydroshikimate = 3,4-dihydroxybenzoate + H2O [RHEA:24848]
